Pathway: Glycerophospholipid metabolism - Vreelandella olivaria
KEGG pathway hol00564
Organism: Vreelandella olivaria (Prokaryotes > Bacteria > other Gammaproteobacteria > Vreelandella)
Genes are placed on KEGG's reference pathway by orthology. The organism may not use every step.
Class: Metabolism > Lipid metabolism

Phosphatidylcholine (PC) biosynthesis, PE => PC (module M00091, complete in this genome):
Step 1: Phosphatidylethanolamine => Phosphatidyl-N-methylethanolamine. S-Adenosyl-L-methionine + Phosphatidylethanolamine <=> S-Adenosyl-L-homocysteine + Phosphatidyl-N-methylethanolamine (R02056, EC 2.1.1.17). Catalysed by phosphatidylethanolamine/phosphatidyl-N-methylethanolamine N-methyltransferase: HORIV_08790.
Step 2: Phosphatidyl-N-methylethanolamine => Phosphatidyl-N-dimethylethanolamine. S-Adenosyl-L-methionine + Phosphatidyl-N-methylethanolamine <=> S-Adenosyl-L-homocysteine + Phosphatidyl-N-dimethylethanolamine (R03424, EC 2.1.1.71). Catalysed by phosphatidylethanolamine/phosphatidyl-N-methylethanolamine N-methyltransferase: HORIV_08790.
Step 3: Phosphatidyl-N-dimethylethanolamine => Phosphatidylcholine. S-Adenosyl-L-methionine + Phosphatidyl-N-dimethylethanolamine <=> S-Adenosyl-L-homocysteine + Phosphatidylcholine (R01320, EC 2.1.1.71). Catalysed by phosphatidylethanolamine/phosphatidyl-N-methylethanolamine N-methyltransferase: HORIV_08790.

Phosphatidylethanolamine (PE) biosynthesis, PA => PS => PE (module M00093, complete in this genome):
Step 1: Phosphatidate => CDP-diacylglycerol. CTP + Phosphatidate <=> Diphosphate + CDP-diacylglycerol (R01799, EC 2.7.7.41). Catalysed by phosphatidate cytidylyltransferase: HORIV_07150.
Step 2: CDP-diacylglycerol => Phosphatidylserine. CDP-diacylglycerol + L-Serine <=> CMP + Phosphatidylserine (R01800, EC 2.7.8.8). Catalysed by CDP-diacylglycerol---serine O-phosphatidyltransferase: HORIV_57380.
Step 3: Phosphatidylserine => Phosphatidylethanolamine. Phosphatidylserine <=> Phosphatidylethanolamine + CO2 (R02055, EC 4.1.1.65). Catalysed by phosphatidylserine decarboxylase: HORIV_25130.

Further reactions:
  1,2-Diacyl-sn-glycerol => Phosphatidate. ATP + 1,2-Diacyl-sn-glycerol <=> ADP + Phosphatidate (R02240, EC 2.7.1.107). Catalysed by diacylglycerol kinase (ATP): HORIV_56050, HORIV_51370.
  Phosphatidylcholine => 1-Acyl-sn-glycero-3-phosphocholine. Phosphatidylcholine + H2O <=> 1-Acyl-sn-glycero-3-phosphocholine + Fatty acid (R01315, EC 3.1.1.4). Catalysed by phospholipase A1/A2: HORIV_44690.
  Phosphatidylcholine => 2-Acyl-sn-glycero-3-phosphocholine. Phosphatidylcholine + H2O <=> 2-Acyl-sn-glycero-3-phosphocholine + Fatty acid (R01316, EC 3.1.1.32). Catalysed by phospholipase A1/A2: HORIV_44690.
  sn-Glycero-3-phosphocholine => sn-Glycerol 3-phosphate + Choline. sn-Glycero-3-phosphocholine + H2O <=> Choline + sn-Glycerol 3-phosphate (R01030, EC 3.1.4.46). Catalysed by glycerophosphoryl diester phosphodiesterase: HORIV_14150, ugpQ (HORIV_29310), HORIV_32600.
  sn-Glycerol 3-phosphate <=> Glycerone phosphate. sn-Glycerol 3-phosphate + NAD+ <=> Glycerone phosphate + NADH + H+ (R00842, EC 1.1.1.94). Catalysed by glycerol-3-phosphate dehydrogenase (NAD(P)+): HORIV_25750.
  1-Acyl-sn-glycerol 3-phosphate => Phosphatidate. Phosphatidate + CoA <=> 1-Acyl-sn-glycerol 3-phosphate + Acyl-CoA (R02241, EC 2.3.1.51). Catalysed by 1-acyl-sn-glycerol-3-phosphate acyltransferase: HORIV_01810.
  sn-Glycerol 3-phosphate <=> Glycerone phosphate. sn-Glycerol 3-phosphate + NADP+ <=> Glycerone phosphate + NADPH + H+ (R00844, EC 1.1.1.94). Catalysed by glycerol-3-phosphate dehydrogenase (NAD(P)+): HORIV_25750.
  Phosphatidylserine => 2-Acyl-sn-glycero-3-phosphoserine. Phosphatidylserine + H2O <=> 2-Acyl-sn-glycero-3-phosphoserine + Fatty acid (R04034, EC 3.1.1.32). Catalysed by phospholipase A1/A2: HORIV_44690.
  Ethanolamine <=> Acetaldehyde. Ethanolamine <=> Acetaldehyde + Ammonia (R00749, EC 4.3.1.7). Catalysed by ethanolamine ammonia-lyase large subunit: HORIV_08910; ethanolamine ammonia-lyase small subunit: eutC (HORIV_08920).
  Phosphatidylethanolamine => 1-Acyl-sn-glycero-3-phosphoethanolamine. Phosphatidylethanolamine + H2O <=> 1-Acyl-sn-glycero-3-phosphoethanolamine + Fatty acid (R02053, EC 3.1.1.4). Catalysed by phospholipase A1/A2: HORIV_44690.
  sn-Glycero-3-phosphoethanolamine => Ethanolamine + sn-Glycerol 3-phosphate. sn-Glycero-3-phosphoethanolamine + H2O <=> Ethanolamine + sn-Glycerol 3-phosphate (R01470, EC 3.1.4.46). Catalysed by glycerophosphoryl diester phosphodiesterase: HORIV_14150, ugpQ, HORIV_32600.
  Phosphatidylethanolamine => 2-Acyl-sn-glycero-3-phosphoethanolamine. Phosphatidylethanolamine + H2O <=> 2-Acyl-sn-glycero-3-phosphoethanolamine + Fatty acid (R02054, EC 3.1.1.32). Catalysed by phospholipase A1/A2: HORIV_44690.
  CDP-diacylglycerol => Phosphatidylglycerophosphate. CDP-diacylglycerol + sn-Glycerol 3-phosphate <=> CMP + Phosphatidylglycerophosphate (R01801, EC 2.7.8.5). Catalysed by CDP-diacylglycerol---glycerol-3-phosphate 3-phosphatidyltransferase: HORIV_43930, HORIV_43940.
  Phosphatidylglycerophosphate => Phosphatidylglycerol. Phosphatidylglycerophosphate + H2O <=> Phosphatidylglycerol + Orthophosphate (R02029, EC 3.1.3.27). Catalysed by phosphatidylglycerophosphatase A: pgpA (HORIV_21710), HORIV_50170.
  Phosphatidylglycerol => Cardiolipin. 2 Phosphatidylglycerol <=> Cardiolipin + Glycerol (R07390, EC 2.7.8.-). Catalysed by cardiolipin synthase A/B: HORIV_54960.
  CDP-diacylglycerol => Phosphatidylcholine. CDP-diacylglycerol + Choline <=> CMP + Phosphatidylcholine (R05794, EC 2.7.8.24). Catalysed by phosphatidylcholine synthase: pcs (HORIV_61550).

Modules complete in this genome:
  Phosphatidylcholine (PC) biosynthesis, PE => PC (M00091)
  Phosphatidylethanolamine (PE) biosynthesis, PA => PS => PE (M00093)
